PKLR: predicted functional interactions
Reactome functional interaction network. Organism: Homo sapiens.

PKLR has a predicted functional interaction (classifier score) with HK1 (0.88), PAK1 (0.89), PFKM (0.88).